# Coenzyme metabolism > tetrahydrofolate metabolism > pterin biosynthesis > dihydroneopterin aldolase

Organism: Physcomitrium patens
Source: MapMan bin assignment (PLAZA 5.0)

Genes assigned to this bin (1):
- LOC112285295 (uncharacterized LOC112285295)

Identifier: 7.5.2.3
Parent bin: Coenzyme metabolism > tetrahydrofolate metabolism > pterin biosynthesis
